One subsystem of EMBL GEMs Deferribacter desulfuricans SSM1, a genome-scale metabolic model of Deferribacter desulfuricans SSM1: 10 reactions and 10 genes.
The model file names no subsystems; reactions are grouped by the subsystem or pathway that their identifiers have in BiGG, VMH, KEGG or MetaCyc, so a group may be only a fragment of its pathway.

- Cys-Gly + H2O => L-Cysteine + Glycine in the cytosol. Alanyl aminopeptidase (cys-gly) (EC 3.4.13.18), encoded by WP_013008766.1 or WP_013008858.1.
- L-Cysteine => L-Alanine + Sulfur in the cytosol. Cysteine desulfurase, encoded by WP_013008858.1.
- 2-Oxoglutarate + L-Cysteine <=> L-Glutamate + Mercaptopyruvate in the cytosol. Cysteine transaminase (EC 2.6.1.3), encoded by WP_013008689.1.
- ATP + GTP + H2O + Sulfate => Adenosine 5'-phosphosulfate + GDP + Phosphate + Diphosphate in the cytosol. Sulfate adenyltransferase (EC 2.7.7.4), encoded by WP_013008475.1.
- Adenosine 5'-phosphosulfate + ATP => ADP + H+ + 3'-Phosphoadenylyl sulfate in the cytosol. Adenylyl-sulfate kinase (EC 2.7.1.25), encoded by WP_013008406.1.
- 3'-Phosphoadenylyl sulfate + Reduced thioredoxin => 2 H+ + Adenosine 3',5'-bisphosphate + Sulfite + Oxidized thioredoxin in the cytosol. Phosphoadenylyl-sulfate reductase (thioredoxin) (EC 1.8.4.8), encoded by WP_013007883.1.
- H2O + Adenosine 3',5'-bisphosphate => AMP + Phosphate in the cytosol. 3',5'-bisphosphate nucleotidase (EC 3.1.3.7), no gene assigned.
- Acetyl-CoA + L-Serine <=> O-Acetyl-L-serine + CoA in the cytosol. Serine O-acetyltransferase (EC 2.3.1.30), encoded by WP_013008860.1.
- O-Acetyl-L-serine + Hydrogen sulfide => Acetate + L-Cysteine + H+ in the cytosol. Cysteine synthase (EC 2.5.1.65), encoded by WP_013006967.1 or WP_041223535.1.
- O-Acetyl-L-serine + Thiosulfate => Acetate + S-Sulfo-L-cysteine in the cytosol. O-acetyl-L-serine sulfhydrylase (EC 2.5.1.47), encoded by WP_013007267.1.

Subsystem: Cysteine Metabolism